Mycolic acid biosynthesis in Mangrovihabitans endophyticus

Class: Lipid metabolism. Proteins placed by automatic annotation (unreviewed entries).

Member: enoyl-[acyl-carrier-protein] reductase (NADH) (EC 1.3.1.9). Genes: GCM10012284_02100 (A0A8J3BVU1)
  a 2,3-saturated acyl-[ACP] + NAD(+) = a (2E)-enoyl-[ACP] + NADH + H(+) [RHEA:10240]
